Terpenoid backbone biosynthesis in unclassified Lachnoclostridium (metagenomic species pangenome msp_0750)
Subsystem of Gut microbiome atlas model msp_0750, a genome-scale metabolic model of unclassified Lachnoclostridium (metagenomic species pangenome msp_0750). It holds 16 reactions.
The model file names no subsystems; reactions are grouped by the subsystem or pathway that their identifiers have in BiGG, VMH, KEGG or MetaCyc, so a group may be only a fragment of its pathway.

1. (R)-Mevalonate:NAD+ oxidoreductase (CoA-acetylating), EC 1.1.1.88
   2 NAD + CoA + Mevalonic acid ⇌ 2 NADH + 2 H+ + HMG-CoA  (cytosol)

2. ATP:(R)-5-phosphomevalonate phosphotransferase, EC 2.7.4.2
   ATP + 5-phosphomevalonate ⇌ ADP + 5-diphosphomevalonate  (cytosol)

3. ATP:(R)-5-diphosphomevalonate carboxy-lyase (dehydrating), EC 4.1.1.33
   ATP + 5-diphosphomevalonate → ADP + Phosphate + CO2 + Isopentenyldiphosphate  (cytosol)

4. Isopentenyl-diphosphate delta3-delta2-isomerase, EC 5.3.3.2
   Isopentenyldiphosphate ⇌ DMAPP  (cytosol)

5. Dimethylallyl-diphosphate:isopentenyl-diphosphate, EC 2.5.1.1, 2.5.1.10, 2.5.1.29
   Isopentenyldiphosphate + DMAPP → PPi + Geranyldiphosphate  (cytosol)

6. Geranyl-diphosphate:isopentenyl-diphosphate geranyltrans-transferase, EC 2.5.1.1, 2.5.1.10, 2.5.1.29
   Isopentenyldiphosphate + Geranyldiphosphate → PPi + Farnesyldiphosphate  (cytosol)

7. trans,trans-Farnesyl-diphosphate:isopentenyl-diphosphate, EC 2.5.1.29
   Isopentenyldiphosphate + Farnesyldiphosphate → PPi + Geranylgeranyl diphosphate  (cytosol)

8. decaprenyl synthase, EC 2.5.1.91
   7 Isopentenyldiphosphate + Farnesyldiphosphate → 7 PPi + all trans Decaprenyl diphosphate  (cytosol)

9. di-trans,poly-cis-Decaprenyl-diphosphate:isopentenyl-diphosphate, EC 2.5.1.31
   7 Isopentenyldiphosphate + trans,trans,cis-Geranylgeranyl diphosphate → 7 PPi + Bactoprenyl diphosphate  (cytosol)

10. CTP: 2-C-Methyl-D-erythritol 4-phosphate cytidylyltransferase, EC 2.7.7.60
   CTP + 2-C-methyl-D-erythritol4-phosphate ⇌ PPi + 4--cytidine5-diphospho-2-C-methyl-D-erythritol  (cytosol)

11. ATP: 4-(Cytidine 5'-diphospho)-2-C-methyl-D-erythritol, EC 2.7.1.148
   ATP + 4--cytidine5-diphospho-2-C-methyl-D-erythritol ⇌ ADP + 2-phospho-4--cytidine5-diphospho-2-C-methyl-D-erythritol  (cytosol)

12. 2-Phospho-4-(cytidine 5'-diphospho)-2-C-methyl-D-erythritol, EC 4.6.1.12
   CMP + 2-C-methyl-D-erythritol2-4-cyclodiphosphate → 2-phospho-4--cytidine5-diphospho-2-C-methyl-D-erythritol  (cytosol)

13. 1-Deoxy-D-xylulose-5-phosphate isomeroreductase, EC 1.1.1.267
   NADP + 2-C-methyl-D-erythritol4-phosphate ⇌ NADPH + H+ + 1-deoxy-D-xylulose5-phosphate  (cytosol)

14. (E)-4-hydroxy-3-methylbut-2-en-1-yl-diphosphate:oxidized ferredoxinoxidoreductase (hydrating), EC 1.17.7.1
   2-C-methyl-D-erythritol2-4-cyclodiphosphate + 2 Reducedferredoxin ⇌ H2O + 1-Hydroxy-2-methyl-2-butenyl 4-diphosphate + 2 Oxidizedferredoxin  (cytosol)

15. isopentenyl-diphosphate:NAD(P)+ oxidoreductase, EC 1.17.1.2
   NADPH + H+ + 1-Hydroxy-2-methyl-2-butenyl 4-diphosphate → H2O + NADP + Isopentenyldiphosphate  (cytosol)

16. 1-hydroxy-2-methyl-2-(E)-butenyl 4-diphosphate reductase (dmpp), EC 1.17.1.2
   NADH + H+ + 1-Hydroxy-2-methyl-2-butenyl 4-diphosphate → H2O + NAD + DMAPP  (cytosol)